MapMan bin: RNA processing > pre-mRNA splicing > spliceosome-associated non-snRNP MOS4-associated complex (MAC) > associated components > component Bud13
Species: Solanum lycopersicum
Database: MapMan bin assignment (PLAZA 5.0)
Identifier: 16.2.5.2.10
Parent bin: RNA processing > pre-mRNA splicing > spliceosome-associated non-snRNP MOS4-associated complex (MAC) > associated components

Genes assigned to this bin (1):
- Solyc03g033950.4
